Organism: Manihot esculenta. PlantSEED functional roles with their genes and reactions; genes were assigned by protein similarity to curated Arabidopsis enzymes.

Carbonic anhydrase (EC 4.2.1.1)
  genes: cassava4.1_011432m, cassava4.1_011104m, cassava4.1_014842m
  H+ + H2CO3 <=> H2O + CO2
Apyrase, ATP-diphosphatase (EC 3.6.1.5)
  genes: cassava4.1_006934m, cassava4.1_006946m
  H2O + CDP => Phosphate + CMP + H+
  H2O + TTP => Phosphate + H+ + dTDP
  H2O + CTP => Phosphate + H+ + CDP
  H2O + UTP => Phosphate + UDP + H+
  H2O + UDP => Phosphate + H+ + UMP
  H2O + dTDP => Phosphate + H+ + dTMP
Uridine monophosphate/cytidine monophosphate kinase (EC 2.7.4.14)
  genes: cassava4.1_016239m, cassava4.1_034091m, cassava4.1_012699m
  ATP + UMP <=> ADP + UDP
  ATP + CMP <=> ADP + CDP
Nucleoside diphosphate kinase (EC 2.7.4.6)
  genes: cassava4.1_025068m, cassava4.1_018436m, cassava4.1_026481m, cassava4.1_024400m, cassava4.1_015054m, cassava4.1_013442m, cassava4.1_015123m, cassava4.1_014993m
  ATP + dCDP <=> ADP + dCTP
  ATP + dTDP <=> ADP + TTP
  ATP + GDP <=> ADP + GTP
  ATP + dUDP <=> ADP + dUTP
  ATP + CDP <=> ADP + CTP
  ATP + UDP <=> ADP + UTP
  ATP + dADP <=> ADP + dATP
  ATP + dGDP <=> ADP + dGTP
5'-nucleotidase (EC 3.1.3.5)
  genes: cassava4.1_028261m, cassava4.1_012378m, cassava4.1_021476m, cassava4.1_015773m, cassava4.1_022171m
  H2O + Nicotinamide ribonucleotide <=> Phosphate + N-Ribosylnicotinamide
  H2O + CMP => Phosphate + Cytidine
  H2O + UMP => Phosphate + Uridine
Carbamoyl-phosphate synthase large chain (EC 6.3.5.5)
  genes: cassava4.1_000597m
  H2O + 2 ATP + L-Glutamine + H2CO3 <=> 2 ADP + Phosphate + L-Glutamate + 2 H+ + Carbamoylphosphate
Carbamoyl-phosphate synthase small chain (EC 6.3.5.5)
  genes: cassava4.1_008319m
  H2O + 2 ATP + L-Glutamine + H2CO3 <=> 2 ADP + Phosphate + L-Glutamate + 2 H+ + Carbamoylphosphate
Aspartate carbamoyltransferase (EC 2.1.3.2)
  genes: cassava4.1_009456m
  L-Aspartate + Carbamoylphosphate <=> Phosphate + H+ + N-Carbamoyl-L-aspartate
Dihydroorotase (EC 3.5.2.3)
  genes: cassava4.1_010662m
  H2O + S-Dihydroorotate <=> H+ + N-Carbamoyl-L-aspartate
Orotidine 5'-phosphate decarboxylase (EC 4.1.1.23)
  genes: cassava4.1_006843m
  H+ + Orotidylic acid => CO2 + UMP
Uridine nucleosidase (EC 3.2.2.3)
  genes: cassava4.1_027359m
  H2O + Uridine => Uracil + beta-D-Ribofuranose
Uracil phosphoribosyltransferase (EC 2.4.2.9)
  genes: cassava4.1_013244m
  PPi + UMP <=> Uracil + PRPP
Orotate phosphoribosyltransferase (EC 2.4.2.10)
  genes: cassava4.1_006843m
  PPi + Orotidylic acid <=> PRPP + Orotate
Ribonucleotide reductase of class Ia (aerobic), alpha subunit (EC 1.17.4.1)
  genes: cassava4.1_021751m, cassava4.1_001841m
  H2O + dUTP + Ox-Thioredoxin <=> UTP + Red-Thioredoxin
  H2O + dCTP + Ox-Thioredoxin <=> CTP + Red-Thioredoxin
  H2O + dADP + Ox-Thioredoxin <=> ADP + Red-Thioredoxin
  H2O + dGDP + Ox-Thioredoxin <=> GDP + Red-Thioredoxin
  H2O + dCDP + Ox-Thioredoxin <=> CDP + Red-Thioredoxin
  H2O + dGTP + Ox-Thioredoxin <=> GTP + Red-Thioredoxin
  H2O + dUDP + Ox-Thioredoxin <=> UDP + Red-Thioredoxin
  H2O + dATP + Ox-Thioredoxin <=> ATP + Red-Thioredoxin
Ribonucleotide reductase of class Ia (aerobic), beta subunit (EC 1.17.4.1)
  genes: cassava4.1_011100m, cassava4.1_011646m
  H2O + dUTP + Ox-Thioredoxin <=> UTP + Red-Thioredoxin
  H2O + dCTP + Ox-Thioredoxin <=> CTP + Red-Thioredoxin
  H2O + dADP + Ox-Thioredoxin <=> ADP + Red-Thioredoxin
  H2O + dGDP + Ox-Thioredoxin <=> GDP + Red-Thioredoxin
  H2O + dCDP + Ox-Thioredoxin <=> CDP + Red-Thioredoxin
  H2O + dGTP + Ox-Thioredoxin <=> GTP + Red-Thioredoxin
  H2O + dUDP + Ox-Thioredoxin <=> UDP + Red-Thioredoxin
  H2O + dATP + Ox-Thioredoxin <=> ATP + Red-Thioredoxin
Deoxycytidine monophosphate deaminase (EC 3.5.4.12)
  genes: cassava4.1_015530m
  H2O + H+ + dCMP => NH3 + dUMP
Thymidylate synthase (EC 2.1.1.45)
  genes: cassava4.1_005413m, cassava4.1_027145m, cassava4.1_010818m
  5-10-Methylenetetrahydrofolate + dUMP => dTMP + Dihydrofolate
Thymidylate kinase (EC 2.7.4.9)
  genes: cassava4.1_012058m, cassava4.1_021826m, cassava4.1_014240m
  ATP + dTMP <=> ADP + dTDP
CTP synthase (EC 6.3.4.2)
  genes: cassava4.1_004029m, cassava4.1_003790m, cassava4.1_003948m, cassava4.1_003685m, cassava4.1_004708m
  H2O + ATP + L-Glutamine + UTP <=> ADP + Phosphate + L-Glutamate + CTP + 2 H+
Deoxyuridine 5'-triphosphate nucleotidohydrolase (EC 3.6.1.23)
  genes: cassava4.1_017506m, cassava4.1_021849m
  H2O + dUTP => PPi + H+ + dUMP
Dihydroorotate dehydrogenase [quinone] (EC 1.3.5.2)
  genes: cassava4.1_007373m
  S-Dihydroorotate + Ubiquinone-8 => Orotate + Ubiquinol-8

PlantSEED subsystem: Pyrimidine de novo biosynthesis.
Class: Energy; Nucleic acids
MetaCyc pathways covered: UMP biosynthesis I